# One carbon pool by folate - Variovorax paradoxus B4
KEGG pathway vpd00670
Organism: Variovorax paradoxus B4 (Prokaryotes > Bacteria > Betaproteobacteria > Variovorax)
The steps and any description are KEGG's general ones. This genome's genes are matched to them by orthology.
Class: Metabolism > Metabolism of cofactors and vitamins

[C1-unit interconversion, prokaryotes (module M00140, partly present)]
Step 1: Tetrahydrofolate <=> 5,10-Methylenetetrahydrofolate. 5,10-Methylenetetrahydrofolate + Glycine + H2O <=> Tetrahydrofolate + L-Serine (R00945, EC 2.1.2.1). Catalysed by glycine hydroxymethyltransferase: glyA (VAPA_1c31680).
Step 2: 5,10-Methylenetetrahydrofolate <=> 5,10-Methenyltetrahydrofolate. 5,10-Methylenetetrahydrofolate + NADP+ <=> 5,10-Methenyltetrahydrofolate + NADPH (R01220, EC 1.5.1.5). Catalysed by methylenetetrahydrofolate dehydrogenase (NADP+) / methenyltetrahydrofolate cyclohydrolase: folD (VAPA_1c23370).
Step 3: 5,10-Methenyltetrahydrofolate <=> 10-Formyltetrahydrofolate. 5,10-Methenyltetrahydrofolate + H2O <=> 10-Formyltetrahydrofolate + H+ (R01655, EC 3.5.4.9). Catalysed by methylenetetrahydrofolate dehydrogenase (NADP+) / methenyltetrahydrofolate cyclohydrolase: folD.
Step 4: 10-Formyltetrahydrofolate <=> Tetrahydrofolate. Reaction R00943. No gene is listed for this step.

[Methionine degradation (module M00035, partly present)]
Step 1: L-Methionine => S-Adenosyl-L-methionine. Orthophosphate + Diphosphate + S-Adenosyl-L-methionine <=> ATP + L-Methionine + H2O (R00177, EC 2.5.1.6). Catalysed by S-adenosylmethionine synthetase: metK (VAPA_1c11860).
Step 2: S-Adenosyl-L-methionine => S-Adenosyl-L-homocysteine. Reaction R04858. No gene is listed for this step.
Step 3: S-Adenosyl-L-homocysteine => L-Homocysteine. S-Adenosyl-L-homocysteine + H2O <=> Adenosine + L-Homocysteine (R00192, EC 3.13.2.1). Catalysed by adenosylhomocysteinase: ahcY (VAPA_1c48350).
Step 4: L-Serine + L-Homocysteine => L-Cystathionine. Reaction R01290. No gene is listed for this step.

[Further reactions]
  5-Methyltetrahydrofolate <=> Tetrahydrofolate. 5-Methyltetrahydrofolate + L-Homocysteine <=> Tetrahydrofolate + L-Methionine (R00946, EC 2.1.1.13). Catalysed by 5-methyltetrahydrofolate--homocysteine methyltransferase: VAPA_1c02030, metH (VAPA_1c02070).
  Tetrahydrofolate <=> 5,10-Methylenetetrahydrofolate. [Protein]-S8-aminomethyldihydrolipoyllysine + Tetrahydrofolate <=> Dihydrolipoylprotein + 5,10-Methylenetetrahydrofolate + Ammonia (R04125, EC 2.1.2.10). Catalysed by glycine cleavage system T protein (aminomethyltransferase): gcvT (VAPA_1c34080).
  5,10-Methylenetetrahydrofolate <=> Dihydrofolate. dUMP + 5,10-Methylenetetrahydrofolate <=> Dihydrofolate + dTMP (R02101, EC 2.1.1.45). Catalysed by thymidylate synthase: thyA (VAPA_1c17530).
  Dihydrofolate <=> Tetrahydrofolate. Tetrahydrofolate + NAD+ <=> Dihydrofolate + NADH + H+ (R00936, EC 1.5.1.3). Catalysed by dihydrofolate reductase: VAPA_1c17520.
  Dihydrofolate <=> Tetrahydrofolate. Tetrahydrofolate + NADP+ <=> Dihydrofolate + NADPH + H+ (R00939, EC 1.5.1.3). Catalysed by dihydrofolate reductase: VAPA_1c17520.
  5,10-Methylenetetrahydrofolate => 5-Methyltetrahydrofolate. 5-Methyltetrahydrofolate + NAD+ <=> 5,10-Methylenetetrahydrofolate + NADH + H+ (R07168, EC 1.5.1.54). Catalysed by methylenetetrahydrofolate reductase (NADH): metF (VAPA_1c48330).
  5,10-Methenyltetrahydrofolate => Folinic acid. Folinic acid <=> 5,10-Methenyltetrahydrofolate + H2O (R02300, EC 2.1.2.10). Catalysed by glycine cleavage system T protein (aminomethyltransferase): gcvT.
  Folinic acid => 5,10-Methenyltetrahydrofolate. ATP + Folinic acid + H+ <=> ADP + Orthophosphate + 5,10-Methenyltetrahydrofolate (R02301, EC 6.3.3.2). Catalysed by 5-formyltetrahydrofolate cyclo-ligase: VAPA_1c10470.
  5,10-Methenyltetrahydrofolate => Tetrahydrofolate. 5'-Phosphoribosylglycinamide + 5,10-Methenyltetrahydrofolate + H2O <=> 5'-Phosphoribosyl-N-formylglycinamide + Tetrahydrofolate (R04326, EC 2.1.2.2). Catalysed by phosphoribosylglycinamide formyltransferase 1: purN (VAPA_1c13420).
  10-Formyltetrahydrofolate => Tetrahydrofolate. 10-Formyltetrahydrofolate + H2O <=> Formate + Tetrahydrofolate (R00944, EC 3.5.1.10). Catalysed by formyltetrahydrofolate deformylase: purU (VAPA_1c49550).
  10-Formyltetrahydrofolate <=> Tetrahydrofolate. 10-Formyltetrahydrofolate + 5'-Phosphoribosylglycinamide <=> Tetrahydrofolate + 5'-Phosphoribosyl-N-formylglycinamide (R04325, EC 2.1.2.2). Catalysed by phosphoribosylglycinamide formyltransferase 1: purN.
  10-Formyltetrahydrofolate <=> Tetrahydrofolate. 10-Formyltetrahydrofolate + 1-(5'-Phosphoribosyl)-5-amino-4-imidazolecarboxamide <=> Tetrahydrofolate + 1-(5'-Phosphoribosyl)-5-formamido-4-imidazolecarboxamide (R04560, EC 2.1.2.3). Catalysed by phosphoribosylaminoimidazolecarboxamide formyltransferase / IMP cyclohydrolase: purH (VAPA_1c47730).
  Folate => Tetrahydrofolate. Tetrahydrofolate + 2 NAD+ <=> Folate + 2 NADH + 2 H+ (R00937, EC 1.5.1.3). Catalysed by dihydrofolate reductase: VAPA_1c17520.
  Folate => Tetrahydrofolate. Tetrahydrofolate + 2 NADP+ <=> Folate + 2 NADPH + 2 H+ (R00940, EC 1.5.1.3). Catalysed by dihydrofolate reductase: VAPA_1c17520.
  Folate <=> Dihydrofolate. Dihydrofolate + NAD+ <=> Folate + NADH + H+ (R02235, EC 1.5.1.3). Catalysed by dihydrofolate reductase: VAPA_1c17520.
  Folate <=> Dihydrofolate. Dihydrofolate + NADP+ <=> Folate + NADPH + H+ (R02236, EC 1.5.1.3). Catalysed by dihydrofolate reductase: VAPA_1c17520.

[Other genes on the map]
  gcvP (VAPA_1c34100): glycine dehydrogenase [K00281; EC 1.4.4.2]
  pdhL (VAPA_1c23430): dihydrolipoyl dehydrogenase PdhL [K00382; EC 1.8.1.4]
  odhL (VAPA_1c23530): dihydrolipoyl dehydrogenase OdhL [K00382; EC 1.8.1.4]
  gcvH (VAPA_1c34090): glycine cleavage system H protein [K02437]

[Modules complete in this genome]
  Tetrahydrofolate biosynthesis, GTP => THF (M00126)
  Glycine cleavage system (M00621)
